Glycerolipid metabolism - Mycetomoellerius zeteki
KEGG pathway mzt00561
Organism: Mycetomoellerius zeteki (Eukaryotes > Animals > Insects > Hymenoptera)
Genes are placed on KEGG's reference pathway by orthology. The organism may not use every step.
Only part of this genome's gene assignments is listed here.
Class: Metabolism > Lipid metabolism

[Triacylglycerol biosynthesis (module M00089, complete in this genome)]
Step 1: sn-Glycerol 3-phosphate => 1-Acyl-sn-glycerol 3-phosphate. sn-Glycerol 3-phosphate + Acyl-CoA <=> 1-Acyl-sn-glycerol 3-phosphate + CoA (R00851, EC 2.3.1.15). Catalysed by glycerol-3-phosphate O-acyltransferase 1/2: mino (108729095).
Step 2: 1-Acyl-sn-glycerol 3-phosphate => Phosphatidate. Phosphatidate + CoA <=> 1-Acyl-sn-glycerol 3-phosphate + Acyl-CoA (R02241, EC 2.3.1.51). Catalysed by lysophosphatidate acyltransferase: Agpat1 (108731962); lysocardiolipin and lysophospholipid acyltransferase: 108730258; lysophospholipid acyltransferase 1/2: oys (108731744); lysophosphatidic acid acyltransferase / lysophosphatidylinositol acyltransferase: 108729808.
Step 3: Phosphatidate => 1,2-Diacyl-sn-glycerol. Phosphatidate + H2O <=> 1,2-Diacyl-sn-glycerol + Orthophosphate (R02239, EC 3.1.3.4). Catalysed by phospholipid phosphatase: wun (108721829), 108723577; phosphatidate phosphatase LPIN: Lpin (108729293); diacylglycerol diphosphate phosphatase / phosphatidate phosphatase: 108730919.
Step 4: 1,2-Diacyl-sn-glycerol => Triacylglycerol. Triacylglycerol + CoA <=> 1,2-Diacyl-sn-glycerol + Acyl-CoA (R02251, EC 2.3.1.20). Catalysed by diacylglycerol O-acyltransferase 1: mdy (108724825).

[Acylglycerol degradation (module M00098, complete in this genome)]
Step 1: Triacylglycerol => 1,2-Diacyl-sn-glycerol. Triacylglycerol + H2O <=> 1,2-Diacyl-sn-glycerol + Fatty acid (R02250, EC 3.1.1.3). Catalysed by patatin-like phospholipase domain-containing protein 2: bmm (108726651).
Step 2: 1,2-Diacyl-sn-glycerol => 1-Acylglycerol. 1,2-Diacyl-sn-glycerol + H2O <=> 1-Acylglycerol + Fatty acid (R02687, EC 3.1.1.3). Catalysed by patatin-like phospholipase domain-containing protein 2: bmm.
Step 3: 1-Acylglycerol => Glycerol. 1-Acylglycerol + H2O <=> Glycerol + Fatty acid (R01351, EC 3.1.1.23). Catalysed by abhydrolase domain-containing protein 16A: 108730950.

[Further reactions]
  Glycerol => sn-Glycerol 3-phosphate. ATP + Glycerol <=> ADP + sn-Glycerol 3-phosphate (R00847, EC 2.7.1.30). Catalysed by glycerol kinase: 108729030.
  1-Acylglycerol => 1-Acyl-sn-glycerol 3-phosphate. ATP + 1-Acylglycerol <=> ADP + 1-Acyl-sn-glycerol 3-phosphate (R02757, EC 2.7.1.94). Catalysed by acylglycerol kinase: Mulk (108726667).
  1-Acylglycerol => 1,2-Diacyl-sn-glycerol. Acyl-CoA + 1-Acylglycerol <=> CoA + 1,2-Diacyl-sn-glycerol (R03755, EC 2.3.1.22). Catalysed by DGAT1/2-independent enzyme synthesizing storage lipids: 108729007.
  1,2-Diacyl-sn-glycerol => Phosphatidate. ATP + 1,2-Diacyl-sn-glycerol <=> ADP + Phosphatidate (R02240, EC 2.7.1.107). Catalysed by diacylglycerol kinase (ATP): Dgkepsilon (108721730), rdgA (108722979), Dgk (108723334), 108726533, 108731122.
  1-Acylglycerol => 1,2-Diacyl-sn-glycerol. 2,3-Dehydroacyl-CoA + 1-Acylglycerol <=> CoA + 1,2-Diacyl-sn-glycerol (R03756, EC 2.3.1.22). Catalysed by DGAT1/2-independent enzyme synthesizing storage lipids: 108729007.
  Glycerol <=> D-Glyceraldehyde. Glycerol + NAD+ <=> D-Glyceraldehyde + NADH + H+ (R01036, EC 1.1.1.21). Catalysed by aldehyde reductase: 108727219.
  D-Glyceraldehyde <=> D-Glycerate. D-Glyceraldehyde + NAD+ + H2O <=> D-Glycerate + NADH + H+ (R01752, EC 1.2.1.3). Catalysed by aldehyde dehydrogenase (NAD+): Aldh (108722794), 108723521; aldehyde dehydrogenase family 7 member A1: Aldh7A1 (108720917).
  D-Glycerate => 2-Phospho-D-glycerate. D-Glycerate + ATP <=> 2-Phospho-D-glycerate + ADP (R08572, EC 2.7.1.165). Catalysed by glycerate 2-kinase: 108725485.
  Glycerol <=> D-Glyceraldehyde. Glycerol + NADP+ <=> D-Glyceraldehyde + NADPH + H+ (R01041, EC 1.1.1.2, 1.1.1.21). Catalysed by alcohol dehydrogenase (NADP+): 108722679; aldehyde reductase: 108727219.

[Modules complete in this genome]
  Acylglycerol degradation (M00098)
  Triacylglycerol biosynthesis (M00089)
